Organism: Cognaticolwellia beringensis NB097-1, genome GCF_002076895.1 (Gammaproteobacteria); 1 of 12 orthologous groups of one pathway present.

- TadD, Flp/Tad pilus assembly pilotin TadD, contains TPR repeats (COG5010): B5D82_RS09640 (WP_081151126.1, 925 aa), B5D82_RS12085 (WP_081151837.1, 1114 aa)
Not found in this genome: CpaA (COG4960), CpaB (COG3745), CpaC (COG4964), CpaE (COG4963), CpaF (COG4962), Flp (COG3847), RcpB (COG6008), TadB (COG4965), TadC (COG2064), TadE (COG4961), TadF (COG6007)

Pathway or system: Flp/Tad pili.
